# Vitamin B6 metabolism - Pseudomonas benzenivorans
KEGG pathway pbez00750
Organism: Pseudomonas benzenivorans (Prokaryotes > Bacteria > other Gammaproteobacteria > Pseudomonas)
Projected from a reference pathway through KEGG orthologs, so not all of it need apply to this organism.
Only part of this genome's gene assignments is listed here.
Class: Metabolism > Metabolism of cofactors and vitamins

## Pyridoxal phosphate biosynthesis, erythrose-4P => pyridoxal-P (module M00124, complete in this genome)
Step 1: D-Erythrose 4-phosphate <=> 4-Phospho-D-erythronate. D-Erythrose 4-phosphate + NAD+ + H2O <=> 4-Phospho-D-erythronate + NADH + H+ (R01825, EC 1.2.1.72). Catalysed by D-erythrose 4-phosphate dehydrogenase: epd (SBP02_19170).
Step 2: 4-Phospho-D-erythronate <=> 2-Oxo-3-hydroxy-4-phosphobutanoate. 4-Phospho-D-erythronate + NAD+ <=> 2-Oxo-3-hydroxy-4-phosphobutanoate + NADH + H+ (R04210, EC 1.1.1.290). Catalysed by erythronate-4-phosphate dehydrogenase: pdxB (SBP02_09595).
Step 3: 2-Oxo-3-hydroxy-4-phosphobutanoate <=> O-Phospho-4-hydroxy-L-threonine. O-Phospho-4-hydroxy-L-threonine + 2-Oxoglutarate <=> 2-Oxo-3-hydroxy-4-phosphobutanoate + L-Glutamate (R05085, EC 2.6.1.52). Catalysed by phosphoserine aminotransferase: serC (SBP02_08430).
Step 4: O-Phospho-4-hydroxy-L-threonine => 2-Amino-3-oxo-4-phosphonooxybutyrate. O-Phospho-4-hydroxy-L-threonine + NAD+ <=> 2-Amino-3-oxo-4-phosphonooxybutyrate + NADH + H+ (R05681, EC 1.1.1.262). Catalysed by 4-hydroxythreonine-4-phosphate dehydrogenase: pdxA (SBP02_18255).
Step 5: 2-Amino-3-oxo-4-phosphonooxybutyrate => 3-Amino-2-oxopropyl phosphate. 2-Amino-3-oxo-4-phosphonooxybutyrate <=> 3-Amino-2-oxopropyl phosphate + CO2 (R07406, EC 1.1.1.262). Catalysed by 4-hydroxythreonine-4-phosphate dehydrogenase: pdxA.
Step 6: 3-Amino-2-oxopropyl phosphate => Pyridoxine phosphate. 3-Amino-2-oxopropyl phosphate + 1-Deoxy-D-xylulose 5-phosphate <=> Pyridoxine phosphate + Orthophosphate + 2 H2O (R05838, EC 2.6.99.2). Catalysed by pyridoxine 5-phosphate synthase: pdxJ (SBP02_05910).
Step 7: Pyridoxine phosphate => Pyridoxal phosphate. Pyridoxine phosphate + Oxygen <=> Hydrogen peroxide + Pyridoxal phosphate (R00278, EC 1.4.3.5). Catalysed by pyridoxamine 5'-phosphate oxidase: pdxH (SBP02_06450).

## Further reactions
* O-Phospho-4-hydroxy-L-threonine => 4-Hydroxy-L-threonine. O-Phospho-4-hydroxy-L-threonine + H2O <=> 4-Hydroxy-L-threonine + Orthophosphate (R05086, EC 4.2.3.1). Catalysed by threonine synthase: thrC (SBP02_15300).
* Pyridoxine <=> Pyridoxal. Pyridoxine + Oxygen <=> Pyridoxal + Hydrogen peroxide (R01711, EC 1.4.3.5). Catalysed by pyridoxamine 5'-phosphate oxidase: pdxH.
* Pyridoxamine phosphate => Pyridoxal phosphate. Pyridoxamine phosphate + H2O + Oxygen <=> Pyridoxal phosphate + Ammonia + Hydrogen peroxide (R00277, EC 1.4.3.5). Catalysed by pyridoxamine 5'-phosphate oxidase: pdxH.
* Pyridoxamine <=> Pyridoxal. Pyridoxamine + H2O + Oxygen <=> Pyridoxal + Ammonia + Hydrogen peroxide (R01710, EC 1.4.3.5). Catalysed by pyridoxamine 5'-phosphate oxidase: pdxH.

## Modules complete in this genome
* Pyridoxal phosphate biosynthesis, erythrose-4P => pyridoxal-P (M00124)
